Organism: Roseburia hominis A2-183, genome GCF_000225345.1 (Clostridia); 11 of 11 orthologous groups of one pathway present.

- PrsA, Phosphoribosylpyrophosphate synthetase (COG0462; EC 2.7.6.1): RHOM_RS12800 (WP_014080751.1, 392 aa)
- HisG, ATP phosphoribosyltransferase (COG0040; EC 2.4.2.17): RHOM_RS07250 (WP_014079638.1, 220 aa)
- HisI2, Phosphoribosyl-ATP pyrophosphohydrolase (COG0140; EC 3.6.1.31): RHOM_RS16925 (WP_014079641.1, 426 aa)
- HisI1, Phosphoribosyl-AMP cyclohydrolase (COG0139; EC 3.5.4.19): RHOM_RS16925 (WP_014079641.1, 426 aa)
- HisA, Phosphoribosylformimino-5-aminoimidazole carboxamide ribonucleotide (ProFAR) isomerase (COG0106; EC 5.3.1.16): RHOM_RS05190 (WP_014079220.1, 257 aa)
- HisF, Imidazole glycerol-phosphate, synthase subunit (COG0107; EC 4.3.2.10): RHOM_RS00735 (WP_014078363.1, 252 aa), RHOM_RS10955 (WP_014080371.1, 253 aa), RHOM_RS16925 (WP_014079641.1, 426 aa)
- HisH, Imidazole glycerol-phosphate synthase, glutamine amidotransferase subunit (COG0118; EC 4.3.2.10): RHOM_RS00730 (WP_014078362.1, 204 aa), RHOM_RS10960 (WP_014080372.1, 201 aa)
- HisB2, Imidazole glycerol-phosphate dehydratase (COG0131; EC 4.2.1.19): RHOM_RS07260 (WP_014079640.1, 195 aa)
- HisB1/GmhB, Histidinol phosphatase, HAD superfamily (COG0241; EC 3.1.3.15): RHOM_RS18085 (WP_143761634.1, 397 aa)
- HIS2, Histidinol phosphatase, PHP family (COG1387; EC 3.1.3.15): RHOM_RS05080 (WP_014079195.1, 268 aa), RHOM_RS16540 (WP_014080127.1, 2128 aa)
- HisD, Histidinol dehydrogenase (COG0141; EC 1.1.1.23): RHOM_RS07255 (WP_014079639.1, 435 aa)

Pathway or system: Histidine biosynthesis.
